Hydrogen sulfide biosynthesis in Jiella endophytica

Class: Sulfur metabolism. Proteins placed by automatic annotation (unreviewed entries).

Sub-pathway: sulfite from sulfate
Step 1 of 3: sulfate adenylyltransferase (EC 2.7.7.4). Genes: cysD (E3C22_10685, A0A4Y8RLA6), cysD (E3C22_08660, A0A4Y8RPY7)
  sulfate + ATP + H(+) = adenosine 5'-phosphosulfate + diphosphate [RHEA:18133]
Step 1 of 3: sulfate adenylyltransferase (EC 2.7.7.4); adenylyl-sulfate kinase (EC 2.7.1.25). Genes: cysN (E3C22_10690, A0A4Y8RIU0), cysN (E3C22_08665, A0A4Y8RRU1)
  sulfate + ATP + H(+) = adenosine 5'-phosphosulfate + diphosphate [RHEA:18133]
  adenosine 5'-phosphosulfate + ATP = 3'-phosphoadenylyl sulfate + ADP + H(+) [RHEA:24152]
